Protein biosynthesis > organelle machinery > mitochondrial ribosome > large ribosomal subunit proteome > component mtRPL14
Zoysia japonica ssp. nagirizaki, MapMan bin assignment (PLAZA 5.0)

Identifier: 17.7.1.1.13
Parent bin: Protein biosynthesis > organelle machinery > mitochondrial ribosome > large ribosomal subunit proteome

Genes assigned to this bin (1):
- Zjn_sc00105.1.g01050.1.sm.mkhc
